# RNA biosynthesis > RNA polymerase II-dependent transcription > transcription co-activation > SAGA complex > HAT histone acetyltransferase module > component SGF29

Organism: Panicum hallii
Source: MapMan bin assignment (PLAZA 5.0)

Genes assigned to this bin (1):
- Pahal.3G404100

Identifier: 15.3.4.3.1.4
Parent bin: RNA biosynthesis > RNA polymerase II-dependent transcription > transcription co-activation > SAGA complex > HAT histone acetyltransferase module
